Leucopelargonidin and leucocyanidin biosynthesis

Organism: Arabidopsis thaliana
Source: Plant Reactome R-ATH-1119415

Inferred computationally, by protein orthology, from the curated rice pathway; names of forms and residue numbers follow that pathway's proteins.

Parent pathway: Secondary metabolism

Steps (the source gives no order):

Step 1. dihydrokaempferol + NADPH + H+ + O2 -> dihydroquercetin + NADP+ + H2O
Inputs: dihydrokaempferol + NADPH + H+ + O2
Outputs: dihydroquercetin + NADP+ + H2O
Takes place in: cytosol
Catalyst: TT7, flavonoid 3'-monooxygenase activity (EC 1.14.14.82)
Where:
  dihydroquercetin = (+)-taxifolin

Step 2. eriodictyol+O2+alpha-ketoglutarate->dihydroquercetin+CO2+succinate
Inputs: eriodictyol + O2 + 2OG
Outputs: dihydroquercetin + CO2 + SUCCA
Takes place in: cytosol
Catalyst: F3H, flavanone 3-dioxygenase activity (EC 1.14.11.9)
Where:
  2OG = 2-oxoglutarate(2-)
  SUCCA = succinate(2-)

Members (2): F3H, TT7